One subsystem of AGORA2 Bacteroides xylanisolvens ERR1022297, a genome-scale metabolic model of Bacteroides xylanisolvens ERR1022297, version 2.01: 10 reactions and 14 genes.

1. Acetyl Coenzyme A C-Acetyltransferase, EC 2.3.1.9
   2 Acetyl-CoA ⇌ Acetoacetyl-CoA + Coenzyme A  (cytosol)
   Genes: ERR1022297.contigs.RAST.CDS.1562 or ERR1022297.contigs.RAST.CDS.1562
   Rhea 21039; KEGG R00238; MetaNetX MNXR95194

2. anthranilate synthase, EC 4.1.3.27
   chorismate + L-glutamine → anthranilate + L-glutamate + proton + Pyruvate  (cytosol)
   Genes: ERR1022297.contigs.RAST.CDS.5738 and ERR1022297.contigs.RAST.CDS.5737
   MetaNetX MNXR32743

3. anthranilate phosphoribosyltransferase, EC 2.4.2.18
   anthranilate + 5-Phospho-alpha-D-ribose 1-diphosphate → Diphosphate + N-(5-Phospho-D-ribosyl)anthranilate  (cytosol)
   Genes: ERR1022297.contigs.RAST.CDS.5736 or ERR1022297.contigs.RAST.CDS.4617
   MetaNetX MNXR68365

4. phosphoribosylanthranilate isomerase, EC 5.3.1.24
   N-(5-Phospho-D-ribosyl)anthranilate ⇌ 1-(2-Carboxyphenylamino)-1-deoxy-D-ribulose 5-phosphate  (cytosol)
   Genes: ERR1022297.contigs.RAST.CDS.5734 or ERR1022297.contigs.RAST.CDS.5689
   MetaNetX MNXR4422

5. indole-3-glycerol-phosphate synthase, EC 4.1.1.48
   1-(2-Carboxyphenylamino)-1-deoxy-D-ribulose 5-phosphate + proton → C-(3-Indolyl)-glycerol 3-phosphate + Carbon dioxide + Water  (cytosol)
   Genes: ERR1022297.contigs.RAST.CDS.5735 or ERR1022297.contigs.RAST.CDS.211
   MetaNetX MNXR3091

6. tryptophan synthase (indoleglycerol phosphate), EC 4.2.1.20
   C-(3-Indolyl)-glycerol 3-phosphate + L-serine → Glyceraldehyde 3-phosphate + Water + L-tryptophan  (cytosol)
   Genes: (ERR1022297.contigs.RAST.CDS.5739 or ERR1022297.contigs.RAST.CDS.213) and (ERR1022297.contigs.RAST.CDS.5733 or ERR1022297.contigs.RAST.CDS.214)
   MetaNetX MNXR7565

7. (1S,2R)-1-C-(indol-3-yl)glycerol 3-phosphate, EC 4.2.1.20
   C-(3-Indolyl)-glycerol 3-phosphate ⇌ Glyceraldehyde 3-phosphate + Indole  (cytosol)
   Genes: (ERR1022297.contigs.RAST.CDS.5733 or ERR1022297.contigs.RAST.CDS.214) and (ERR1022297.contigs.RAST.CDS.213 or ERR1022297.contigs.RAST.CDS.5739)
   MetaNetX MNXR9546

8. tryptophan synthase (indole), EC 4.2.1.122, 4.2.1.20
   Indole + L-serine → Water + L-tryptophan  (cytosol)
   Genes: (ERR1022297.contigs.RAST.CDS.213 or ERR1022297.contigs.RAST.CDS.5739) and (ERR1022297.contigs.RAST.CDS.214 or ERR1022297.contigs.RAST.CDS.5733)

9. Tryptophanase (L-tryptophan) irreversible
   Water + L-tryptophan → Indole + Ammonium + Pyruvate  (cytosol)
   Genes: ERR1022297.contigs.RAST.CDS.5502

10. anthranilate synthase 2, EC 4.1.3.27
   chorismate + Ammonium → anthranilate + Water + proton + Pyruvate  (cytosol)
   Genes: ERR1022297.contigs.RAST.CDS.5738 and ERR1022297.contigs.RAST.CDS.5737
   MetaNetX MNXR81688

Subsystem: Tryptophan metabolism